Chlorella Ohadii GEM (fayazsoleymani/c_ohadii_GEM): 1,3-propanediol biosynthesis (engineered)
Organism: Chlorella ohadii
4 reactions and 9 genes.

- glycerone phosphate + NADH + H+ → sn-glycerol 3-phosphate + NAD+ in the cytoplasm. glycerol-3-phosphate dehydrogenase (NAD-dependent);glycerol 3-phosphate dehydrogenase (EC 1.1.1.8), encoded by KAI7839328.1.
- ATP + beta-D-fructofuranose 6-phosphate → beta-D-fructose 1,6-bisphosphate + H+ + ADP in the chloroplast. 6-phosphofructose kinase;6-phosphofructokinase (EC 2.7.1.11), encoded by KAI7838960.1.
- D-glyceraldehyde 3-phosphate + glycerone phosphate → beta-D-fructose 1,6-bisphosphate in the chloroplast. fructose-1,6-bisphosphate aldolase;D-fructose-1,6-bisphosphate D-glyceraldehyde-3-phosphate-lyase (glycerone-phosphate-forming);fructose bisphosphate aldolase;fructose-bisphosphate aldolase;D-fructose 1,6-bisphosphate aldolase (EC 4.1.2.13), encoded by KAI7840511.1 or KAI7838013.1 or KAI7844816.1 or KAI7838012.1 or KAI7840764.1.
- D-glucopyranose-6-phosphate → 6-O-phosphonato-beta-D-fructofuranose in the cytoplasm. glucose-6-phosphate isomerase;phosphoglucose isomerase;phosphohexose isomerase;glucose 6-phosphate isomerase;Glucose-6-phosphate isomerase (EC 5.3.1.9), encoded by KAI7835527.1 and KAI7837397.1. Closed in the default model.